Glycine and Serine Metabolism in Halodesulfovibrio marinisediminis DSM 17456
Subsystem of EMBL GEMs Halodesulfovibrio marinisediminis DSM 17456, a genome-scale metabolic model of Halodesulfovibrio marinisediminis DSM 17456. It holds 7 reactions and 7 genes.
The model file names no subsystems; reactions are grouped by the subsystem or pathway that their identifiers have in BiGG, VMH, KEGG or MetaCyc, so a group may be only a fragment of its pathway.

reaction | equation | compartment | EC | gene rule | PMID
DSERDHr: D-serine dehydrogenase | Nicotinamide adenine dinucleotide phosphate + D-Serine <=> 2-Aminomalonate semialdehyde + H+ + Nicotinamide adenine dinucleotide phosphate - reduced | cytosol | - | WP_074215379.1 | -
LSERDHr: L-serine dehydrogenase | Nicotinamide adenine dinucleotide phosphate + L-Serine <=> 2-Aminomalonate semialdehyde + H+ + Nicotinamide adenine dinucleotide phosphate - reduced | cytosol | 1.1.1.276 | WP_074215123.1 or WP_074215379.1 | -
GLYCK2: Glycerate kinase | ATP + (R)-Glycerate => D-Glycerate 2-phosphate + ADP + H+ | cytosol | 2.7.1.31 | WP_074216403.1 | -
PSP_L: Phosphoserine phosphatase (L-serine) | H2O + O-Phospho-L-serine => Phosphate + L-Serine | cytosol | 3.1.3.3 | WP_074216511.1 | -
GHMT2r: Glycine hydroxymethyltransferase, reversible | L-Serine + 5,6,7,8-Tetrahydrofolate <=> Glycine + H2O + 5,10-Methylenetetrahydrofolate | cytosol | 2.1.2.1 | WP_074215032.1 | -
SERD_L: L-serine deaminase | L-Serine => Ammonium + Pyruvate | cytosol | 4.3.1.19 | WP_074215917.1 or WP_074217537.1 | -
THRD: L-threonine dehydrogenase | Nicotinamide adenine dinucleotide + L-Threonine => L-2-Amino-3-oxobutanoate + H+ + Nicotinamide adenine dinucleotide - reduced | cytosol | 1.1.1.103 | - | -

Genes: WP_074215379.1, WP_074215032.1, WP_074216403.1, WP_074215123.1, WP_074216511.1, WP_074215917.1, WP_074217537.1